EMBL GEMs Streptomyces acidiscabies 84 104: Oxidative Phosphorylation
Organism: Streptomyces acidiscabies 84 104
23 reactions and 51 genes.
The model file names no subsystems; reactions are grouped by the subsystem or pathway that their identifiers have in BiGG, VMH, KEGG or MetaCyc, so a group may be only a fragment of its pathway.

- Formate [cytosol] + 3 H+ [cytosol] + Ubiquinone-8 [cytosol] => CO2 [cytosol] + Ubiquinol-8 [cytosol] + 2 H+ [extracellular space]. Formate dehydrogenase (quinone-8: 2 protons) (EC 1.2.2.1), encoded by ACSCB5_RS21735.
- Glycerol 3-phosphate + Ubiquinone-8 => Dihydroxyacetone phosphate + Ubiquinol-8 in the cytosol. Glycerol-3-phosphate dehydrogenase (ubiquinone-8), encoded by ACSCB5_RS22120.
- 2-Demethylmenaquinone 8 + Glycerol 3-phosphate => 2-Demethylmenaquinol 8 + Dihydroxyacetone phosphate in the cytosol. Glycerol-3-phosphate dehydrogenase (demethylmenaquinone-8) (EC 1.1.99.5), encoded by ACSCB5_RS22120.
- Ubiquinone-8 [cytosol] + D-Glucose [periplasm] + H2O [periplasm] => Ubiquinol-8 [cytosol] + D-Gluconate [periplasm] + H+ [periplasm]. Glucose dehydrogenase (ubiquinone-8 as acceptor) (periplasm), encoded by ACSCB5_RS07705.
- L-Lactate + Ubiquinone-8 => Pyruvate + Ubiquinol-8 in the cytosol. L-Lactate dehydrogenase (ubiquinone) (EC 1.1.2.3), encoded by ACSCB5_RS27545 or (ACSCB5_RS27205 and ACSCB5_RS27200 and ACSCB5_RS27195).
- H2O + Pyruvate + Ubiquinone-8 => Acetate + CO2 + Ubiquinol-8 in the cytosol. Pyruvate oxidase, encoded by ACSCB5_RS29845.
- H+ + Nicotinamide adenine dinucleotide - reduced + Ubiquinone => Nicotinamide adenine dinucleotide + Ubiquinol in the cytosol. NADH2r, encoded by nuoK and ACSCB5_RS13640 and ACSCB5_RS13635 and ACSCB5_RS13630 and ACSCB5_RS13625 and nuoE and nuoF and nuoH and nuoI and ACSCB5_RS13595 and nuoL and ACSCB5_RS13580 and nuoN and ACSCB5_RS31495.
- H+ + Nicotinamide adenine dinucleotide - reduced + Ubiquinone-8 => Nicotinamide adenine dinucleotide + Ubiquinol-8 in the cytosol. NADH dehydrogenase (ubiquinone-8 ), encoded by ACSCB5_RS39775 or ACSCB5_RS31935 or (nuoK and ACSCB5_RS13640 and ACSCB5_RS13635 and ACSCB5_RS13630 and ACSCB5_RS13625 and nuoE and nuoF and nuoH and nuoI and ACSCB5_RS13595 and nuoL and ACSCB5_RS13580 and nuoN and ACSCB5_RS31495).
- 2-Demethylmenaquinone 8 + H+ + Nicotinamide adenine dinucleotide - reduced => 2-Demethylmenaquinol 8 + Nicotinamide adenine dinucleotide in the cytosol. NADH dehydrogenase (demethylmenaquinone-8 & 0 protons), encoded by ACSCB5_RS39775 or (nuoK and ACSCB5_RS13640 and ACSCB5_RS13635 and ACSCB5_RS13630 and ACSCB5_RS13625 and nuoE and nuoF and nuoH and nuoI and ACSCB5_RS13595 and nuoL and ACSCB5_RS13580 and nuoN and ACSCB5_RS31495).
- H+ + Nicotinamide adenine dinucleotide phosphate - reduced + Ubiquinone-8 => Nicotinamide adenine dinucleotide phosphate + Ubiquinol-8 in the cytosol. NADPH Quinone Reductase (Ubiquinone-8), encoded by ACSCB5_RS15875 or ACSCB5_RS42010 or ACSCB5_RS42255.
- 2-Demethylmenaquinone 8 + H+ + Nicotinamide adenine dinucleotide phosphate - reduced => 2-Demethylmenaquinol 8 + Nicotinamide adenine dinucleotide phosphate in the cytosol. NADPH Quinone Reductase (2-Demethylmenaquinone-8), encoded by ACSCB5_RS42255.
- Nicotinamide adenine dinucleotide + Nicotinamide adenine dinucleotide phosphate - reduced => Nicotinamide adenine dinucleotide - reduced + Nicotinamide adenine dinucleotide phosphate in the cytosol. NAD transhydrogenase (EC 1.6.1.3), encoded by sthA or (ACSCB5_RS43575 and ACSCB5_RS43580 and ACSCB5_RS43570).
- 2 H+ [cytosol] + Nitrate [cytosol] + Ubiquinol-8 [cytosol] => H2O [cytosol] + Nitrite [cytosol] + Ubiquinone-8 [cytosol] + 2 H+ [extracellular space]. Nitrate reductase (Ubiquinol-8), encoded by ACSCB5_RS44275 and narH and narJ and narI.
- 5 H+ + 3 Nicotinamide adenine dinucleotide - reduced + Nitrite => 2 H2O + 3 Nicotinamide adenine dinucleotide + Ammonium in the cytosol. Nitrite Reductase (NADH) (EC 1.7.1.4), encoded by ACSCB5_RS04820 and nirB and nirD.
- H+ + Nicotinamide adenine dinucleotide phosphate - reduced + Ubiquinone => Nicotinamide adenine dinucleotide phosphate + Ubiquinol in the cytosol. QRr, encoded by ACSCB5_RS34385.
- H+ + Nicotinamide adenine dinucleotide phosphate - reduced + Oxidized thioredoxin => Nicotinamide adenine dinucleotide phosphate + Reduced thioredoxin in the cytosol. Thioredoxin reductase (NADPH) (EC 1.8.1.9), encoded by WP_010352210.1 or trxB or trxA or ACSCB5_RS45180.
- 2 H+ [cytosol] + 2 Ferricytochrome c [cytosol] + Ubiquinol [cytosol] => 2 H+ [extracellular space] + 2 Ferrocytochrome c C42H53FeN8O6S2 [cytosol] + Ubiquinone [cytosol]. CYO1a, encoded by qcrB and qcrA and qcrC.
- 0.5 O2 + 2 Ferrocytochrome c C42H53FeN8O6S2 => H2O + 2 Ferricytochrome c in the cytosol. CYO1b, encoded by ctaE and ctaD and ctaC and ACSCB5_RS20495.
- Glycerol 3-phosphate + Menaquinone 8 => Dihydroxyacetone phosphate + Menaquinol 8 in the cytosol. Glycerol-3-phosphate dehydrogenase (menaquinone-8), encoded by ACSCB5_RS22120.
- 2 H+ [cytosol] + Menaquinol 8 [cytosol] + Nitrate [cytosol] => H2O [cytosol] + Menaquinone 8 [cytosol] + Nitrite [cytosol] + 2 H+ [extracellular space]. Nitrate reductase (Menaquinol-8), encoded by ACSCB5_RS44275 and narH and narJ and narI.
- L-Lactate + Menaquinone 8 => Menaquinol 8 + Pyruvate in the cytosol. L-Lactate dehydrogenase (menaquinone) (EC 1.1.2.3), encoded by ACSCB5_RS27545 or (ACSCB5_RS27205 and ACSCB5_RS27200 and ACSCB5_RS27195).
- H+ + Menaquinone 8 + Nicotinamide adenine dinucleotide - reduced => Menaquinol 8 + Nicotinamide adenine dinucleotide in the cytosol. NADH dehydrogenase (menaquinone-8 & 0 protons), encoded by ACSCB5_RS39775 or ACSCB5_RS25910 or (nuoK and ACSCB5_RS13640 and ACSCB5_RS13635 and ACSCB5_RS13630 and ACSCB5_RS13625 and nuoE and nuoF and nuoH and nuoI and ACSCB5_RS13595 and nuoL and ACSCB5_RS13580 and nuoN and ACSCB5_RS31495).
- H+ + Menaquinone 8 + Nicotinamide adenine dinucleotide phosphate - reduced => Menaquinol 8 + Nicotinamide adenine dinucleotide phosphate in the cytosol. NADPH Quinone Reductase (Menaquinone-8), encoded by ACSCB5_RS25910 or ACSCB5_RS42255.

Genes: qcrB, qcrA, qcrC, ctaE, ctaD, ctaC, ACSCB5_RS20495, ACSCB5_RS21735, ACSCB5_RS22120, ACSCB5_RS07705, ACSCB5_RS27545, ACSCB5_RS27205, ACSCB5_RS27200, ACSCB5_RS27195, ACSCB5_RS39775, ACSCB5_RS25910, nuoK, ACSCB5_RS13640, ACSCB5_RS13635, ACSCB5_RS13630, ACSCB5_RS13625, nuoE, nuoF, nuoH, nuoI, ACSCB5_RS13595, nuoL, ACSCB5_RS13580, nuoN, ACSCB5_RS31495, ACSCB5_RS31935, ACSCB5_RS15875, ACSCB5_RS42010, ACSCB5_RS42255, sthA, ACSCB5_RS43575, ACSCB5_RS43580, ACSCB5_RS43570, ACSCB5_RS44275, narH, narJ, narI, ACSCB5_RS04820, nirB, nirD, ACSCB5_RS29845, ACSCB5_RS34385, WP_010352210.1, trxB, trxA, ACSCB5_RS45180